Organism: Plasmodium falciparum

Inferred computationally, by protein orthology, from the curated human pathway; names of forms and residue numbers follow that pathway's proteins.

Steps (the source gives no order; links and order are inferred where one step's product is used by another):

Reaction 1: RPE dimers isomerize XY5P to RU5P
Inputs: XY5P
Outputs: RU5P
Compartment: cytosol
Catalyst: RPE:Fe2+ dimer, D-ribulose-phosphate 3-epimerase activity (EC 5.1.3.1)
Where:
  XY5P = D-xylulose 5-phosphate(2-)
  RU5P = D-ribulose 5-phosphate(2-)
  RPE:Fe2+ dimer = complex of 2 RPE:Fe2+
  RPE:Fe2+ = complex of Fe2+, Q8I5L3
Evidence (PubMed): 2581946, 7396409
Next: step 2

Reaction 2: RPE dimers isomerise RU5P to XY5P
Inputs: RU5P
Outputs: XY5P
Compartment: cytosol
Catalyst: RPE:Fe2+ dimer, D-ribulose-phosphate 3-epimerase activity (EC 5.1.3.1)
Evidence (PubMed): 20923965, 2581946, 7396409
Next: step 1

Reaction 3: PGM2:Mg2+ isomerises dR1P to dR5P
Inputs: dR1P
Outputs: dR5P
Compartment: cytosol
Catalyst: PGM2:Mg2+, phosphopentomutase activity (EC 5.4.2.7)
Where:
  dR1P = 2-deoxy-alpha-D-ribose 1-phosphate(2-)
  dR5P = 2-deoxy-D-ribofuranose 5-phosphate(2-)
  PGM2:Mg2+ = complex of PGM2 (PF3D7_1012500), Mg2+
Evidence (PubMed): 17804405

Reaction 4: PGM2:Mg2+ isomerises R1P to R5P
Inputs: R1P
Outputs: R5P
Compartment: cytosol
Catalyst: PGM2:Mg2+, phosphopentomutase activity (EC 5.4.2.7)
Where:
  R1P = alpha-D-ribose 1-phosphate(2-)
  R5P = D-ribofuranose 5-phosphate(2-)
Evidence (PubMed): 17804405

Reaction 5: G6PD multimers dehydrogenate G6P
Inputs: NADP+ + G6P
Outputs: H+ + 6-Phospho-D-glucono-1,5-lactone + NADPH
Compartment: cytosol
Catalyst: G6PD dimer and tetramer, glucose-6-phosphate dehydrogenase activity (EC 1.1.1.49)
Where:
  G6P = alpha-D-glucose 6-phosphate(2-)
  6-Phospho-D-glucono-1,5-lactone = 6-O-phosphonato-D-glucono-1,5-lactone(2-)
  G6PD dimer and tetramer = any of G6PD dimer, G6PD tetramer
  G6PD dimer = complex of 2 NADP+, 2 G6PD (GluPho)
  G6PD tetramer = complex of 4 NADP+, 4 G6PD (GluPho)
Evidence (PubMed): 5666113, 24066844, 10745013
Follows, from another pathway: GPI dimer isomerizes Fru(6)P to G6P; HK1,2,3,GCK,HKDC1 phosphorylate Glc to form G6P

Genes (sub-pathways included) (5): GluPho, PF3D7_1012500, PF3D7_1325100, PF3D7_1327800, Q8I5L3

Name of the pathway: Pentose phosphate pathway
Reactome R-PFA-71336; GO: pentose-phosphate shunt (GO:0006098)

Parent pathway: Carbohydrate metabolism
Contains the pathways:
- PRPP biosynthesis

Evidence (PubMed): 5666113, 3790084, 18987987